Hexose metabolism in Azospirillum doebereinerae

Class: Carbohydrate metabolism. Proteins placed by automatic annotation (unreviewed entries).

Member: aldose 1-epimerase (EC 5.1.3.3). Genes: EJ913_30230 (A0A3S0WQA8), EJ913_23340 (A0A433J395)
  alpha-D-glucose = beta-D-glucose [RHEA:10264]
